Cell cycle organisation > mitosis and meiosis > chromosome segregation > kinetochore proteins > NDC80 outer kinetochore complex > component MUN/SPC24
Lactuca sativa, MapMan bin assignment (PLAZA 5.0)

Identifier: 13.3.2.3.2.4
Parent bin: Cell cycle organisation > mitosis and meiosis > chromosome segregation > kinetochore proteins > NDC80 outer kinetochore complex

Genes assigned to this bin (1):
- Lsat_1_v5_gn_6_104820
